Methionine biosynthesis in Lonsdalea britannica 477

Genome GCF_003515985.1 (Gammaproteobacteria); 5 of 10 orthologous groups present.

- ThrA, Homoserine dehydrogenase (COG0460; EC 1.1.1.3): CKQ53_RS02845 (WP_094118074.1, 819 aa), CKQ53_RS04405 (WP_118894692.1, 811 aa)
- MetA, Homoserine O-succinyltransferase (COG1897; EC 2.3.1.46): CKQ53_RS03340 (WP_085653345.1, 309 aa)
- MetC, Cystathionine gamma-synthase (COG0626; EC 2.5.1.48): CKQ53_RS04410 (WP_085651729.1, 386 aa), CKQ53_RS06950 (WP_094118165.1, 397 aa)
- MetE, Methionine synthase II (cobalamin-independent) (COG0620; EC 2.1.1.14): CKQ53_RS06020 (WP_094117871.1, 755 aa), CKQ53_RS06420 (WP_085652979.1, 391 aa), CKQ53_RS09540 (WP_118894937.1, 369 aa), CKQ53_RS09590 (WP_094118538.1, 368 aa), CKQ53_RS16330 (WP_162896374.1, 432 aa)
- MetK, S-adenosylmethionine synthetase (COG0192; EC 2.5.1.6): CKQ53_RS02980 (WP_085651268.1, 383 aa)
Not found in this genome: MET2 (COG2021), MET17 (COG2873), MetH1 (COG0646), MetH2 (COG1410), MetK2 (COG1812)
